Flavin Biosynthesis (SMP0465309)

Organism: Neisseria elongata subsp. glycolytica ATCC 29315
Category: Metabolite Pathway / Metabolic
Propagated by homology from SMP0001985

Description:
The process of flavin biosynthesis starts with GTP being metabolized by interacting with 3 molecules of water through a GTP cyclohydrolase resulting in a release of formic acid, a pyrophosphate, two hydrog ions and 2,5-diamino-6-(5-phospho-D-ribosylamino)pyrimidin-4(3H)-one or 2,5-Diamino-6-hydroxy-4-(5-phosphoribosylamino)pyrimidine. Either of these compounds interacts with a water molecule and a hydrogen ion through a fused diaminohydroxyphosphoribosylaminopyrimidine deaminase / 5-amino-6-(5-phosphoribosylamino)uracil reductase resulting in an ammonium and 5-amino-6-(5-phospho-D-ribosylamino)uracil. This compound then interacts with a hydrogen ion through a NADPH dependent fused diaminohydroxyphosphoribosylaminopyrimidine deaminase / 5-amino-6-(5-phosphoribosylamino)uracil reductase resulting in the release of a NADP and a 5-amino-6-(5-phospho-D-ribitylamino)uracil. This compound then interacts with a water molecule through a 5-amino-6-(5-phospho-D-ribitylamino)uracil phosphatase resulting in a release of a phosphate, and a 5-amino-6-(D-ribitylamino)uracil. D-ribulose 5-phosphate interacts with a3,4-dihydroxy-2-butanone 4-phosphate synthase resulting in the release of formic acid, a hydrogen ion and 1-deoxy-L-glycero-tetrulose 4-phosphate. A 5-amino-6-(D-ribitylamino)uracil and 1-deoxy-L-glycero-tetrulose 4-phosphate interact through a 6,7-dimethyl-8-ribityllumazine synthase resulting in the release of 2 water molecules, a phosphate, a hydrogen ion and a 6,7-dimethyl-8-(1-D-ribityl)lumazine. The latter compound then interacts with a hydrogen ion through a riboflavin synthase resulting in the release of a riboflavin and a 5-amino-6-(d-ribitylamino)uracil. The riboflavin is then phosphorylated through an ATP dependent riboflavin kinase resulting in the release of a ADP, a hydrogen ion and a FLAVIN MONONUCLEOTIDE. The flavin mononucleotide interad with a hydrogen ion and an ATP through the riboflavin kinase resulting in the release of a pyrophosphate and Flavin Adenine dinucleotide. This compound is then exported into the periplasm through a FMN/FAD exporter.

Reactions among these elements:
1. D-Ribulose 5-phosphate => Formic acid + Hydrogen Ion + 1-Deoxy-L-glycero-tetrulose 4-phosphate; catalysed by 3,4-dihydroxy-2-butanone 4-phosphate synthase
2. 6,7-Dimethyl-8-(1-D-ribityl)lumazine + Hydrogen Ion => Riboflavin + 5-Amino-6-ribitylamino uracil; catalysed by riboflavin synthase
3. 5-Amino-6-ribitylamino uracil + 3,4-Dihydroxy-2-butanone-4-P => 6,7-Dimethyl-8-(1-D-ribityl)lumazine + 2 Water + Phosphate; catalysed by riboflavin synthase

Proteins:
Transporter; ADP-L-glycero-D-manno-heptose-6-epimerase; Riboflavin biosynthesis protein ribD; Phosphoglycolate phosphatase; riboflavin synthase; 3,4-dihydroxy-2-butanone 4-phosphate synthase; Reductase; Glutamate--tRNA ligase

Genes in the diagram:
NEIELOOT_00649, rfaD, NELON_02065, NELON_07725, ribE, ribF, ribB

Compounds and other labels in the diagram:
1-Deoxy-L-glycero-tetrulose 4-phosphate; 2,5-Diamino-6-(5'-phosphoribosylamino)-4-pyrimidineone; 2,5-Diamino-6-hydroxy-4-(5-phosphoribosylamino)pyrimidine; 3,4-Dihydroxy-2-butanone-4-P; 4Fe-4S; 5-Amino-6-(5'-phosphoribitylamino)uracil; 5-Amino-6-(5'-phosphoribosylamino)uracil; 5-Amino-6-ribitylamino uracil; 6,7-Dimethyl-8-(1-D-ribityl)lumazine; Adenosine diphosphate; Adenosine triphosphate; Ammonium; D-Ribulose 5-phosphate; FAD; Flavin Mononucleotide; Formic acid; Guanosine triphosphate; Hydrogen Ion; Magnesium; NADP; NADPH; Phosphate; Protein; Pyrophosphate; Riboflavin; Riboflavin reduced; Siroheme; Water